Organism: Shewanella violacea DSS12. Proteins placed by automatic annotation (unreviewed entries).

Sub-pathway: (S)-malate from isocitrate
Step 2 of 2: malate synthase (EC 2.3.3.9). Genes: glcB (SVI_2023, D4ZJZ5)
  glyoxylate + acetyl-CoA + H2O = (S)-malate + CoA + H(+) [RHEA:18181]

Pathway: glyoxylate cycle (carbohydrate metabolism) in Shewanella violacea DSS12.
